L-leucine biosynthesis in Janibacter alkaliphilus

Class: Amino-acid biosynthesis. Proteins placed by automatic annotation (unreviewed entries).

Sub-pathway: L-leucine from 3-methyl-2-oxobutanoate
Step 1 of 4: 2-isopropylmalate synthase (EC 2.3.3.13). Genes: leuA (BJY28_002896, A0A852X7N2)
  3-methyl-2-oxobutanoate + acetyl-CoA + H2O = (2S)-2-isopropylmalate + CoA + H(+) [RHEA:21524]
Step 2 of 4: 3-isopropylmalate dehydratase (EC 4.2.1.33). Genes: leuD (BJY28_000028, A0A852WY76), leuC (BJY28_000029, A0A852X2S2)
  (2R,3S)-3-isopropylmalate = (2S)-2-isopropylmalate [RHEA:32287]
Step 3 of 4: 3-isopropylmalate dehydrogenase (EC 1.1.1.85). Genes: leuB (BJY28_000041, A0A852WX46)
  (2R,3S)-3-isopropylmalate + NAD(+) = 4-methyl-2-oxopentanoate + CO2 + NADH [RHEA:32271]
Step 4 of 4: branched-chain-amino-acid transaminase (EC 2.6.1.42). Genes: BJY28_000040 (A0A852XAK0)
  L-leucine + 2-oxoglutarate = 4-methyl-2-oxopentanoate + L-glutamate [RHEA:18321]
  L-valine + 2-oxoglutarate = 3-methyl-2-oxobutanoate + L-glutamate [RHEA:24813]
  L-isoleucine + 2-oxoglutarate = (S)-3-methyl-2-oxopentanoate + L-glutamate [RHEA:24801]
